7,8-dihydroneopterin triphosphate biosynthesis in Debaryomyces fabryi

Class: Cofactor biosynthesis. Proteins placed by automatic annotation (unreviewed entries).

Other members. Genes: AC631_04376 (A0A0V1PUK5)
